RNA polymerase in Flintibacter KGMB00164

Genome GCF_008727735.1 (Clostridia); 8 of 16 orthologous groups present.

- RpoA, DNA-directed RNA polymerase, alpha subunit/40 kD subunit (COG0202): F3I61_RS06040 (WP_151075677.1, 903 aa), F3I61_RS13065 (WP_008982605.1, 316 aa)
- RpoB, DNA-directed RNA polymerase, beta subunit/140 kD subunit (COG0085): F3I61_RS09760 (WP_151076661.1, 1292 aa)
- RpoC, DNA-directed RNA polymerase, beta' subunit/160 kD subunit (COG0086): F3I61_RS09755 (WP_008981838.1, 1224 aa)
- RpoD, DNA-directed RNA polymerase, sigma subunit (sigma70/sigma32) (COG0568): F3I61_RS06040 (WP_151075677.1, 903 aa), F3I61_RS08215 (WP_235397916.1, 403 aa)
- RpoE, DNA-directed RNA polymerase specialized sigma subunit, sigma24 family (COG1595): F3I61_RS01570 (WP_151075258.1, 203 aa), F3I61_RS04760 (WP_110440980.1, 110 aa), F3I61_RS06790 (WP_040648912.1, 204 aa), F3I61_RS07390 (WP_151075869.1, 170 aa), F3I61_RS07595 (WP_151075898.1, 185 aa), F3I61_RS07635 (WP_191905290.1, 653 aa), F3I61_RS07645 (WP_151075905.1, 187 aa), F3I61_RS07730 (WP_151075921.1, 157 aa), F3I61_RS08175 (WP_243142054.1, 148 aa), F3I61_RS08220 (WP_008980951.1, 164 aa), F3I61_RS08765 (WP_243142062.1, 145 aa), F3I61_RS09190 (WP_151076094.1, 179 aa), F3I61_RS09720 (WP_151076143.1, 164 aa), F3I61_RS10075 (WP_243142077.1, 164 aa), F3I61_RS10085 (WP_243142078.1, 164 aa), F3I61_RS10345 (WP_151076210.1, 159 aa), F3I61_RS10685 (WP_151076240.1, 176 aa), F3I61_RS11270 (WP_110442041.1, 165 aa), F3I61_RS11360 (WP_151076319.1, 181 aa), F3I61_RS11715 (WP_151076361.1, 186 aa), F3I61_RS11725 (WP_151076362.1, 160 aa), F3I61_RS11910 (WP_151076379.1, 158 aa), F3I61_RS12305 (WP_008981246.1, 153 aa), F3I61_RS12505 (WP_207706675.1, 162 aa), F3I61_RS12745 (WP_118649814.1, 137 aa), F3I61_RS12755 (WP_118293851.1, 153 aa), F3I61_RS13415 (WP_151076555.1, 175 aa), F3I61_RS13620 (WP_020989961.1, 105 aa), F3I61_RS13725 (WP_151076582.1, 192 aa)
- RpoN, DNA-directed RNA polymerase specialized sigma subunit, sigma54 homolog (COG1508): F3I61_RS12160 (WP_151076405.1, 448 aa)
- RpoZ, DNA-directed RNA polymerase, subunit K/omega (COG1758): F3I61_RS07900 (WP_008980888.1, 67 aa)
- FliA, DNA-directed RNA polymerase specialized sigma subunit (COG1191): F3I61_RS06050 (WP_151075679.1, 291 aa), F3I61_RS08480 (WP_191905298.1, 372 aa), F3I61_RS12930 (WP_151076696.1, 143 aa)
Not found in this genome: RpoE (COG3343), RpoEps (COG5503), RpoF (COG1460), RPB5 (COG2012), RPB7 (COG1095), RPB9 (COG1594), RPB11 (COG1761), RPC10 (COG1996)
